Heme O biosynthesis in Chelatococcus composti

Class: Porphyrin-containing compound metabolism. Proteins placed by automatic annotation (unreviewed entries).

Sub-pathway: heme O from protoheme
Step 1 of 1: heme o synthase (EC 2.5.1.141). Genes: ctaB (HNQ73_002156, A0A841KF16)
  heme b + (2E,6E)-farnesyl diphosphate + H2O = Fe(II)-heme o + diphosphate [RHEA:28070]
